AGORA2 Veillonella atypica ACS 134 V Col7a: Flavonoid, isoflavonoid, and polyphenol metabolism
Organism: Veillonella atypica ACS 134 V Col7a
25 reactions and 10 genes.

- S-Adenosyl-L-methionine + zymosterol <-> S-Adenosyl-L-homocysteine + Fecosterol + H+ in the cytosol. S-Adenosyl-L-methionine:zymosterol C-methyltransferase, encoded by WP_005379338.1 or HMPREF9684_RS00720.
- S-Adenosyl-L-methionine + Cycloartenol <-> 24-Methylenecycloartanol + S-Adenosyl-L-homocysteine + H+ in the cytosol. S-Adenosyl-L-methionine: Cycloartenol Methyltransferase, encoded by HMPREF9684_RS00720 or WP_005379338.1.
- S-Adenosyl-L-methionine + Apigenin <-> Acacetin + S-Adenosyl-L-homocysteine + H+ in the cytosol. S-Adenosyl-L-methionine:5,7,4-trihydroxyflavone 4-O-methyltransferase, encoded by HMPREF9684_RS01920.
- Caffeoyl-CoA + Pelargonidin 3,5-di-beta-D-glucoside <-> CoA + H+ + Pelargonidin 3-glucoside 5-caffeoylglucoside in the cytosol. hydroxycinnamoyl-CoA:anthocyanidin 3,5-diglucoside 5-O-glucoside-6-O-hydroxycinnamoyltransferase, encoded by HMPREF9684_RS05815.
- Caffeoyl-CoA + Delphinidin 3,5-diglucoside <-> CoA + Delphinidin 3-glucoside 5-caffoyl-glucoside + H+ in the cytosol. hydroxycinnamoyl-CoA:anthocyanidin 3,5-diglucoside 5-O-glucoside-6-O-hydroxycinnamoyltransferase, encoded by HMPREF9684_RS05815.
- 4-coumaroyl-CoA(4-) + Pelargonidin 3,5-di-beta-D-glucoside <-> Pelargonidin 3-O-beta-D-glucoside 5-O-(6-coumaroyl-beta-D-glucoside) + CoA in the cytosol. hydroxycinnamoyl-CoA:anthocyanidin 3,5-diglucoside 5-O-glucoside-6-O-hydroxycinnamoyltransferase, encoded by HMPREF9684_RS05815.
- 4-coumaroyl-CoA(4-) + Delphinidin 3,5-diglucoside <-> Delphinidin 3-O-beta-D-glucoside 5-O-(6-coumaroyl-beta-D-glucoside) + CoA in the cytosol. hydroxycinnamoyl-CoA:anthocyanidin 3,5-diglucoside 5-O-glucoside-6-O-hydroxycinnamoyltransferase, encoded by HMPREF9684_RS05815.
- Caffeoyl-CoA + Cyanin <-> Cyanidin 3-glucoside 5-caffeoylglucoside + CoA + H+ in the cytosol. hydroxycinnamoyl-CoA:anthocyanidin 3,5-diglucoside 5-O-glucoside-6-O-hydroxycinnamoyltransferase, encoded by HMPREF9684_RS05815.
- 4-coumaroyl-CoA(4-) + Cyanin <-> Cyanidin 3-O-beta-D-glucoside 5-O-(6-coumaroyl-beta-D-glucoside) + CoA in the cytosol. hydroxycinnamoyl-CoA:anthocyanidin 3,5-diglucoside 5-O-glucoside-6-O-hydroxycinnamoyltransferase, encoded by HMPREF9684_RS05815.
- 2-Hydroxydihydrodaidzein + NADP+ <-> 2-Hydroxydaidzein + H+ + NADPH in the cytosol. 2-hydroxy-2,3-dihydrodaidzein:NADP+ 2-oxidoreductase, encoded by cobK [WP_005379186.1].
- NAD+ + (R)-Mandelate <-> Benzoylformate + H+ + NADH in the cytosol. (R)-mandelate:NAD+ 2-oxidoreductase, encoded by HMPREF9684_RS02405 or WP_005379771.1.
- H2O + NAD+ + (R)-(+)-Citronellal <-> Citronellate + 2 H+ + NADH in the cytosol. (R)-(+)-Citronellal:NAD+ Oxidoreductase, encoded by WP_005379771.1 or HMPREF9684_RS02405.
- H2O + NAD+ + (S)-3,7-Dimethyloct-6-enal <-> Citronellate + 2 H+ + NADH in the cytosol. (S)-(-)-Citronellal:NAD+ Oxidoreductase, encoded by WP_005379771.1 or HMPREF9684_RS02405.
- 3,7-Dimethylxanthine + H+ + NADH + O2 -> 7-Methylxanthine + formaldehyde + H2O + NAD+ in the cytosol. theobromine:oxygen oxidoreductase (N3-demethylating), encoded by O3598_RS02665 [WP_005380983.1].
- 3,7-Dimethylxanthine + H+ + NADH + O2 -> 3-Methylxanthine + formaldehyde + H2O + NAD+ in the cytosol. Theobromine Reductase: NADH, encoded by O3598_RS02665 [WP_005380983.1].
- 3,7-Dimethylxanthine + H+ + NADPH + O2 -> 7-Methylxanthine + formaldehyde + H2O + NADP+ in the cytosol. theobromine:oxygen oxidoreductase (N3-demethylating), encoded by O3598_RS02665 [WP_005380983.1].
- 3,7-Dimethylxanthine + H+ + NADPH + O2 -> 3-Methylxanthine + formaldehyde + H2O + NADP+ in the cytosol. Theobromine Reductase: NADPH, encoded by O3598_RS02665 [WP_005380983.1].
- 1,3-Dimethylxanthine + H+ + NADPH + O2 -> 3-Methylxanthine + formaldehyde + H2O + NADP+ in the cytosol. theophylline:oxygen oxidoreductase (N1-demethylating), encoded by O3598_RS02665 [WP_005380983.1].
- NADP+ + Thiomorpholine 3-carboxylate <-> 3,4-Dehydrothiomorpholine-3-carboxylate + H+ + NADPH in the cytosol. thiomorpholine-3-carboxylate:NADP+ 5,6-oxidoreductase, encoded by WP_005381907.1.
- NAD+ + Thiomorpholine 3-carboxylate <-> 3,4-Dehydrothiomorpholine-3-carboxylate + H+ + NADH in the cytosol. thiomorpholine-3-carboxylate:NAD+ 5,6-oxidoreductase, encoded by WP_005381907.1.
- 1,3-Dimethylxanthine + H+ + NADH + O2 -> 3-Methylxanthine + formaldehyde + H2O + NAD+ in the cytosol. theophylline:oxygen oxidoreductase (N1-demethylating), encoded by O3598_RS02665 [WP_005380983.1].
- 1,3-Dimethylxanthine + H+ + NADH + O2 -> 1-Methylxanthine + formaldehyde + H2O + NAD+ in the cytosol. theophylline:oxygen oxidoreductase (N3-demethylating), encoded by O3598_RS02665 [WP_005380983.1].
- 1,3-Dimethylxanthine + H+ + NADPH + O2 -> 1-Methylxanthine + formaldehyde + H2O + NADP+ in the cytosol. theophylline:oxygen oxidoreductase (N3-demethylating), encoded by O3598_RS02665 [WP_005380983.1].
- Violaxanthin <-> Neoxanthin in the cytosol. violaxanthin-neoxanthin isomerase (epoxide-opening), encoded by HMPREF9684_RS02315.
- 9-cis-Neoxanthin <-> 9-cis-Violaxanthin in the cytosol. violaxanthin-neoxanthin isomerase (epoxide-opening), encoded by HMPREF9684_RS02315.

Genes: WP_005379338.1, HMPREF9684_RS00720, HMPREF9684_RS05815, cobK, HMPREF9684_RS02405, WP_005379771.1, HMPREF9684_RS01920, O3598_RS02665, WP_005381907.1, HMPREF9684_RS02315